D-glycero-D-manno-heptose 7-phosphate biosynthesis in Glaciimonas soli

Class: Carbohydrate biosynthesis. Proteins placed by automatic annotation (unreviewed entries).

Sub-pathway: D-glycero-alpha-D-manno-heptose 7-phosphate and D-glycero-beta-D-manno-heptose 7-phosphate from sedoheptulose 7-phosphate
Step 1 of 1: D-sedoheptulose-7-phosphate isomerase (EC 5.3.1.28). Genes: gmhA (GEV47_07455, A0A843YV76)
  2 D-sedoheptulose 7-phosphate = D-glycero-alpha-D-manno-heptose 7-phosphate + D-glycero-beta-D-manno-heptose 7-phosphate [RHEA:27489]
